Propanoate metabolism - Clostridium butyricum
KEGG pathway cbut00640
Organism: Clostridium butyricum (Prokaryotes > Bacteria > Clostridia > Clostridium)
Projected from a reference pathway through KEGG orthologs, so not all of it need apply to this organism.
Class: Metabolism > Carbohydrate metabolism

[Reactions]
Propanoyl-CoA <=> Propenoyl-CoA. Electron-transferring flavoprotein + Propanoyl-CoA <=> Reduced electron-transferring flavoprotein + Propenoyl-CoA (R04432, EC 1.3.8.1). Catalysed by butyryl-CoA dehydrogenase: ATN24_03155.
Propanoyl phosphate <=> Propanoyl-CoA. Propanoyl-CoA + Orthophosphate <=> Propanoyl phosphate + CoA (R00921, EC 2.3.1.8). Catalysed by phosphate acetyltransferase: ATN24_07455.
2-Oxobutanoate <=> Propanoyl-CoA. 2-Oxobutanoate + CoA <=> Propanoyl-CoA + Formate (R06987, EC 2.3.1.54). Catalysed by formate C-acetyltransferase: ATN24_06705, ATN24_18890.
Propanoate <=> Propanoyl-CoA. Acetyl-CoA + Propanoate <=> Acetate + Propanoyl-CoA (R00928, EC 2.8.3.1). Catalysed by propionate CoA-transferase: ATN24_08125, ATN24_12605.
Propanoate <=> Propanoyl phosphate. ATP + Propanoate <=> ADP + Propanoyl phosphate (R01353, EC 2.7.2.1). Catalysed by acetate kinase: ATN24_07460.
beta-Alanine <=> 3-Oxopropanoate. beta-Alanine + 2-Oxoglutarate <=> 3-Oxopropanoate + L-Glutamate (R00908, EC 2.6.1.120, 2.6.1.19). Catalysed by 4-aminobutyrate aminotransferase / (S)-3-amino-2-methylpropionate transaminase / 5-aminovalerate transaminase: ATN24_08320; beta-alanine---2-oxoglutarate transaminase: ATN24_17790, ATN24_00665.
Acetyl-CoA => Malonyl-CoA. ATP + Acetyl-CoA + HCO3- <=> ADP + Orthophosphate + Malonyl-CoA (R00742, EC 6.4.1.2). Catalysed by acetyl-CoA carboxylase, biotin carboxylase subunit: ATN24_07075, ATN24_05920; acetyl-CoA carboxylase carboxyl transferase subunit alpha: ATN24_07085; acetyl-CoA carboxylase carboxyl transferase subunit beta: ATN24_07080; acetyl-CoA carboxylase biotin carboxyl carrier protein: ATN24_05915.
2-Hydroxybutanoic acid <=> 2-Oxobutanoate. 2-Hydroxybutanoic acid + NAD+ <=> 2-Oxobutanoate + NADH + H+ (R01000, EC 1.1.1.27). Catalysed by L-lactate dehydrogenase: ATN24_06725, ATN24_17815, ATN24_09365, ldh (ATN24_14975).
Glycerone phosphate => Methylglyoxal. Glycerone phosphate <=> Methylglyoxal + Orthophosphate (R01016, EC 4.2.3.3). Catalysed by methylglyoxal synthase: ATN24_01635.
Hydroxyacetone => Propane-1,2-diol. Propane-1,2-diol + NAD+ <=> Hydroxyacetone + NADH + H+ (R10717, EC 1.1.1.6). Catalysed by glycerol dehydrogenase: gldA (ATN24_08780), ATN24_17610, gldA (ATN24_18640).
(S)-Lactaldehyde <=> Methylglyoxal. (S)-Lactaldehyde + NAD+ <=> Methylglyoxal + NADH + H+ (R10715, EC 1.1.1.6). Catalysed by glycerol dehydrogenase: gldA, ATN24_17610.
Propanal => Propane-1-ol. Propane-1-ol + NAD+ <=> Propanal + NADH + H+ (R02377, EC 1.1.1.202). Catalysed by 1,3-propanediol dehydrogenase: ATN24_18680.
(S)-Lactate <=> Lactoyl-CoA. Lactoyl-CoA + Propanoate <=> (S)-Lactate + Propanoyl-CoA (R01449, EC 2.8.3.1). Catalysed by propionate CoA-transferase: ATN24_08125, ATN24_12605.
